Organism: Yamadazyma tenuis ATCC 10573. Proteins placed by automatic annotation (unreviewed entries).

Member: glycine hydroxymethyltransferase (EC 2.1.2.1). Genes: CANTEDRAFT_112774 (G3AYP1), CANTEDRAFT_113571 (G3B0T7)
  (6R)-5,10-methylene-5,6,7,8-tetrahydrofolate + glycine + H2O = (6S)-5,6,7,8-tetrahydrofolate + L-serine [RHEA:15481]
Member: methylenetetrahydrofolate dehydrogenase (NADP(+)) (EC 1.5.1.5); methenyltetrahydrofolate cyclohydrolase (EC 3.5.4.9); formate--tetrahydrofolate ligase (EC 6.3.4.3). Genes: CANTEDRAFT_99240 (G3BBG4)
  (6R)-5,10-methylene-5,6,7,8-tetrahydrofolate + NADP(+) = (6R)-5,10-methenyltetrahydrofolate + NADPH [RHEA:22812]
  (6R)-5,10-methenyltetrahydrofolate + H2O = (6R)-10-formyltetrahydrofolate + H(+) [RHEA:23700]
  (6S)-5,6,7,8-tetrahydrofolate + formate + ATP = (6R)-10-formyltetrahydrofolate + ADP + phosphate [RHEA:20221]
Member: methenyltetrahydrofolate cyclohydrolase (EC 3.5.4.9); methylenetetrahydrofolate dehydrogenase (NADP(+)) (EC 1.5.1.5); formate--tetrahydrofolate ligase (EC 6.3.4.3). Genes: CANTEDRAFT_99366 (G3B855)
  (6R)-5,10-methenyltetrahydrofolate + H2O = (6R)-10-formyltetrahydrofolate + H(+) [RHEA:23700]
  (6R)-5,10-methylene-5,6,7,8-tetrahydrofolate + NADP(+) = (6R)-5,10-methenyltetrahydrofolate + NADPH [RHEA:22812]
  (6S)-5,6,7,8-tetrahydrofolate + formate + ATP = (6R)-10-formyltetrahydrofolate + ADP + phosphate [RHEA:20221]
Other members. Genes: CANTEDRAFT_118482 (G3AY82), CANTEDRAFT_131676 (G3B7S7)

Pathway: tetrahydrofolate interconversion (one-carbon metabolism) in Yamadazyma tenuis ATCC 10573.
